Target: Zscan25
Organism: Rattus norvegicus (translated from human by orthology)
Evidence: text mining, prediction, high-throughput screens or automatic expansion of pathway diagrams; not curated as such by hand
Identifier: D4A6L5

Text-mined or predicted regulation:
Transcription factors without a cited paper, each regulates transcription of Zscan25: A0A8I5ZMQ8, A6IHU9, Ets1, Hnf4a, Tfap2c, Zfp263 [PAZAR, DoRothEA confidence D]; A6JL60 [ENCODE-proximal]; Sp2 [ARACNe-GTEx, ENCODE-proximal, ReMap, DoRothEA confidence C]